Fatty Acid Metabolism in Sphingobium xenophagum NBRC 107872
Subsystem of EMBL GEMs Sphingobium xenophagum NBRC 107872, a genome-scale metabolic model of Sphingobium xenophagum NBRC 107872. It holds 3 reactions.
The model file names no subsystems; reactions are grouped by the subsystem or pathway that their identifiers have in BiGG, VMH, KEGG or MetaCyc, so a group may be only a fragment of its pathway.

1. FAO10
   ATP + 9 CoA + 7 FAD + 8 H2O + 8 NAD+ + Octadecenoate (n-C18:1) → 9 Acetyl-CoA + AMP + 7 FADH2 + 8 H+ + 8 NADH + Diphosphate  (cytosol)

2. PLIPA1E160, EC 3.1.1.32
   H2O + Phosphatidylethanolamine (dihexadecanoyl, n-C16:0) → 2-Acyl-sn-glycero-3-phosphoethanolamine (n-C16:0) + H+ + Hexadecanoate (n-C16:0)  (cytosol)

3. PLIPA1E180, EC 3.1.1.32
   H2O + Phosphatidylethanolamine (dioctadecanoyl, n-C18:0) → 2-Acyl-sn-glycero-3-phosphoethanolamine (n-C18:0) + H+ + Octadecanoate (n-C18:0)  (cytosol)